Pyruvate metabolism in Sporanaerobacter acetigenes DSM 13106
Subsystem of EMBL GEMs Sporanaerobacter acetigenes DSM 13106, a genome-scale metabolic model of Sporanaerobacter acetigenes DSM 13106. It holds 6 reactions and 5 genes.
The model file names no subsystems; reactions are grouped by the subsystem or pathway that their identifiers have in BiGG, VMH, KEGG or MetaCyc, so a group may be only a fragment of its pathway.

- Acetate + ATP ⇌ Acetyl phosphate + ADP in the cytosol. Acetate kinase (EC 2.7.2.15), encoded by WP_072744546.1.
- Acetyl-CoA + Phosphate ⇌ Acetyl phosphate + Coenzyme A in the cytosol. Phosphotransacetylase (EC 2.3.1.8), encoded by WP_072744268.1.
- Reduced glutathione + D-Lactaldehyde + Nicotinamide adenine dinucleotide ⇌ H+ + (R)-S-Lactoylglutathione + Nicotinamide adenine dinucleotide - reduced in the cytosol. D-Lactaldehyde NAD+ oxidoreductase (glutathione-formylating), no gene assigned.
- D-Lactate + Nicotinamide adenine dinucleotide ⇌ H+ + Nicotinamide adenine dinucleotide - reduced + Pyruvate in the cytosol. D-lactate dehydrogenase (EC 1.1.1.28), no gene assigned.
- Coenzyme A + Pyruvate → Acetyl-CoA + Formate in the cytosol. Pyruvate formate lyase (EC 2.3.1.54), encoded by WP_072744192.1 and WP_072744193.1.
- H+ + Oxaloacetate → CO2 + Pyruvate in the cytosol. Oxaloacetate decarboxylase (EC 4.1.1.3), encoded by WP_072744416.1.